# Solute transport > carrier-mediated transport > plastidial nitrite transporter (NITR2)

Organism: Oryza brachyantha
Source: MapMan bin assignment (PLAZA 5.0)

Genes assigned to this bin (1):
- LOC102714440 (uncharacterized LOC102714440)

Identifier: 24.2.23
Parent bin: Solute transport > carrier-mediated transport
